Tricarboxylic acid cycle in Alicyclobacillus vulcanalis

Class: Carbohydrate metabolism. Proteins placed by automatic annotation (unreviewed entries).

Sub-pathway: oxaloacetate from (S)-malate (quinone route)
Step 1 of 1: malate dehydrogenase (quinone) (EC 1.1.5.4). Genes: mqo (SAMN05421799_11259, A0A1N7PAN9)
  (S)-malate + a quinone = a quinol + oxaloacetate [RHEA:46012]

Sub-pathway: isocitrate from oxaloacetate
Step 1 of 2: citrate synthase (unknown stereospecificity) (EC 2.3.3.16); citrate (Si)-synthase (EC 2.3.3.1). Genes: SAMN05421799_101452 (A0A1N7KB40), SAMN05421799_107103 (A0A1N7N6V1)
  oxaloacetate + acetyl-CoA + H2O = citrate + CoA + H(+) [RHEA:16845]
Step 2 of 2: aconitate hydratase (EC 4.2.1.3). Genes: SAMN05421799_104159 (A0A1N7M1W2)
  citrate = D-threo-isocitrate [RHEA:10336]

Sub-pathway: succinate from succinyl-CoA (ligase route)
Step 1 of 1: succinate--CoA ligase (ADP-forming) (EC 6.2.1.5); succinate--CoA ligase (GDP-forming) (EC 6.2.1.4). Genes: sucC (SAMN05421799_106207, A0A1N7MXW3), sucD (SAMN05421799_106206, A0A1N7MY99)
  succinate + ATP + CoA = succinyl-CoA + ADP + phosphate [RHEA:17661]
  GTP + succinate + CoA = succinyl-CoA + GDP + phosphate [RHEA:22120]
